Menaquinone biosynthesis in Mycetocola zhujimingii CGMCC 1.16372

Genome GCF_003065425.1 (Actinomycetota); 8 of 12 orthologous groups present.

- MenF, Isochorismate synthase (COG1169; EC 5.4.4.2): C3E77_RS01750 (WP_234031257.1, 426 aa)
  chorismate = isochorismate
- MenD, 2-succinyl-5-enolpyruvyl-6-hydroxy-3-cyclohexene-1-carboxylate synthase (COG1165; EC 2.2.1.9): C3E77_RS01740 (WP_108390066.1, 569 aa)
  isochorismate + 2-oxoglutarate + H(+) = 5-enolpyruvoyl-6-hydroxy-2-succinyl-cyclohex-3-ene-1-carboxylate + CO2
- MenH, 2-succinyl-6-hydroxy-2,4-cyclohexadiene-1-carboxylate synthase (COG0596; EC 4.2.99.20): C3E77_RS00495 (WP_108389858.1, 249 aa), C3E77_RS00750 (WP_108389901.1, 277 aa), C3E77_RS01440 (WP_108390015.1, 299 aa), C3E77_RS02030 (WP_108390113.1, 890 aa), C3E77_RS03075 (WP_108390289.1, 270 aa), C3E77_RS03100 (WP_108390293.1, 282 aa), C3E77_RS04090 (WP_108390461.1, 263 aa), C3E77_RS05135 (WP_108393086.1, 281 aa), C3E77_RS05740 (WP_108390750.1, 801 aa), C3E77_RS05925 (WP_108390780.1, 261 aa), C3E77_RS06715 (WP_108390922.1, 382 aa), C3E77_RS06865 (WP_108390947.1, 281 aa), C3E77_RS06880 (WP_108390950.1, 311 aa), C3E77_RS06925 (WP_108390958.1, 262 aa), C3E77_RS07520 (WP_108391067.1, 275 aa), C3E77_RS08260 (WP_108391199.1, 246 aa), C3E77_RS08925 (WP_108391316.1, 292 aa), C3E77_RS10040 (WP_108391507.1, 267 aa), C3E77_RS12285 (WP_108391892.1, 318 aa), C3E77_RS12970 (WP_108392098.1, 272 aa), C3E77_RS13305 (WP_108392204.1, 296 aa), C3E77_RS13950 (WP_108392442.1, 260 aa), C3E77_RS14420 (WP_108392596.1, 292 aa), C3E77_RS14430 (WP_108392600.1, 272 aa), C3E77_RS15555 (WP_108389971.1, 404 aa)
  5-enolpyruvoyl-6-hydroxy-2-succinyl-cyclohex-3-ene-1-carboxylate = (1R,6R)-6-hydroxy-2-succinyl-cyclohexa-2,4-diene-1-carboxylate + pyruvate
- MenE/FadK, O-succinylbenzoic acid-CoA ligase (COG0318; EC 6.2.1.26): C3E77_RS01720 (WP_108390063.1, 388 aa), C3E77_RS02030 (WP_108390113.1, 890 aa), C3E77_RS06020 (WP_108390798.1, 528 aa), C3E77_RS08800 (WP_108391295.1, 571 aa), C3E77_RS12095 (WP_234031203.1, 415 aa), C3E77_RS13460 (WP_108392260.1, 565 aa)
  2-succinylbenzoate + ATP + CoA = 2-succinylbenzoyl-CoA + AMP + diphosphate
- MenB, 1,4-dihydroxy-2-naphthoyl-CoA synthase (COG0447; EC 4.1.3.36): C3E77_RS01690 (WP_108390058.1, 301 aa)
  2-succinylbenzoyl-CoA + H(+) = 1,4-dihydroxy-2-naphthoyl-CoA + H2O
- FadM, 1,4-dihydroxy-2-naphthoyl-CoA hydrolase (COG0824; EC 3.1.2.28): C3E77_RS02925 (WP_108390266.1, 196 aa), C3E77_RS06005 (WP_234031315.1, 135 aa)
  1,4-dihydroxy-2-naphthoyl-CoA + H2O = 1,4-dihydroxy-2-naphthoate + CoA + H(+)
- MenA, 1,4-dihydroxy-2-naphthoate polyprenyltransferase (COG1575; EC 2.5.1.74): C3E77_RS01725 (WP_108390064.1, 327 aa)
  an all-trans-polyprenyl diphosphate + 1,4-dihydroxy-2-naphthoate + H(+) = a 2-demethylmenaquinol + CO2 + diphosphate
- Add, 6-amino-6-deoxyfutalosine deaminase (COG1816; EC 3.5.4.40): C3E77_RS01340 (WP_108389998.1, 319 aa), C3E77_RS03460 (WP_108390353.1, 374 aa)
  6-amino-6-deoxyfutalosine + H2O + H(+) = futalosine + NH4(+)
Not found in this genome: MenC (COG1441), MqnA (COG1427), MtnN (COG0775), MqnD (COG2107)
